Protoporphyrin-IX biosynthesis in Peribacillus loiseleuriae

Class: Porphyrin-containing compound metabolism. Proteins placed by automatic annotation (unreviewed entries).

Sub-pathway: 5-aminolevulinate from L-glutamyl-tRNA(Glu)
Step 1 of 2: glutamyl-tRNA reductase (EC 1.2.1.70). Genes: hemA (AC625_17620, A0A0K9GXZ6)
  (S)-4-amino-5-oxopentanoate + tRNA(Glu) + NADP(+) = L-glutamyl-tRNA(Glu) + NADPH + H(+) [RHEA:12344]
Step 2 of 2: glutamate-1-semialdehyde 2,1-aminomutase (EC 5.4.3.8). Genes: hemL (AC625_04500, A0A0K9GQ93), hemL (AC625_17595, A0A0K9GXZ1)
  (S)-4-amino-5-oxopentanoate = 5-aminolevulinate [RHEA:14265]

Sub-pathway: coproporphyrinogen-III from 5-aminolevulinate
Step 1 of 4: porphobilinogen synthase (EC 4.2.1.24). Genes: AC625_17600 (A0A0K9GWW4)
  2 5-aminolevulinate = porphobilinogen + 2 H2O + H(+) [RHEA:24064]
Step 3 of 4: uroporphyrinogen-III synthase (EC 4.2.1.75). Genes: AC625_17605 (A0A0K9GWQ4)
  hydroxymethylbilane = uroporphyrinogen III + H2O [RHEA:18965]
Step 4 of 4: uroporphyrinogen decarboxylase (EC 4.1.1.37). Genes: hemE (AC625_05515, A0A0K9GQX4)
  uroporphyrinogen III + 4 H(+) = coproporphyrinogen III + 4 CO2 [RHEA:19865]
